A KEGG organism pathway
Organism: Leucoraja erinaceus (little skate) (Eukaryotes > Animals > other Vertebrates > Cartilaginous fishes)
Projected from a reference pathway through KEGG orthologs, so not all of it need apply to this organism.

Genes:
  mcm5 (129713769): DNA replication licensing factor MCM5 [K02209; EC 5.6.2.3]
  mcm7 (129694128): DNA replication licensing factor MCM7 [K02210; EC 5.6.2.3]
  mcm4 (129696317): DNA replication licensing factor MCM4 [K02212; EC 5.6.2.3]
  pola1 (129703106): LOW QUALITY PROTEIN: DNA polymerase alpha catalytic subunit [K02320; EC 2.7.7.7]
  pola2 (129716267): DNA polymerase alpha subunit B [K02321]
  pole (129709480): LOW QUALITY PROTEIN: DNA polymerase epsilon catalytic subunit A [K02324; EC 2.7.7.7]
  pole2 (129700537): DNA polymerase epsilon subunit 2 [K02325; EC 2.7.7.7]
  pole3 (129712145): DNA polymerase epsilon subunit 3 [K02326; EC 2.7.7.7]
  pold1 (129713982): LOW QUALITY PROTEIN: DNA polymerase delta catalytic subunit [K02327; EC 2.7.7.7]
  129713175: DNA polymerase delta subunit 2-like isoform X1 [K02328]
  mcm2 (129704684): DNA replication licensing factor MCM2 [K02540; EC 5.6.2.3]
  mcm3 (129699361): DNA replication licensing factor MCM3 [K02541; EC 5.6.2.3]
  mcm6 (129699040): DNA replication licensing factor MCM6 [K02542; EC 5.6.2.3]
  prim1 (129714781): DNA primase small subunit [K02684; EC 2.7.7.102]
  prim2 (129696938): DNA primase large subunit [K02685]
  ssbp1 (129710255): single-stranded DNA-binding protein, mitochondrial [K03111]
  rnaseh1 (129697051): ribonuclease H1 [K03469; EC 3.1.26.4]
  pold3 (129694736): DNA polymerase delta subunit 3 isoform X1 [K03504]
  pole4 (129711003): DNA polymerase epsilon subunit 4 [K03506; EC 2.7.7.7]
  129706055: LOW QUALITY PROTEIN: probable flap endonuclease 1 homolog [K04799; EC 3.1.-.-]
  129715106: LOW QUALITY PROTEIN: probable flap endonuclease 1 homolog [K04799; EC 3.1.-.-]
  pcna (129713263): proliferating cell nuclear antigen [K04802]
  rpa1 (129710563): replication protein A 70 kDa DNA-binding subunit isoform X1 [K07466]
  rpa2 (129709891): replication protein A 32 kDa subunit [K10739]
  rpa3 (129713228): replication protein A 14 kDa subunit [K10740]
  dna2 (129703853): DNA replication ATP-dependent helicase\/nuclease DNA2 [K10742; EC 5.6.2.3, 3.1.-.-]
  rnaseh2a (129714329): ribonuclease H2 subunit A [K10743; EC 3.1.26.4]
  rnaseh2b (129702846): ribonuclease H2 subunit B [K10744]
  lig1 (129700612): LOW QUALITY PROTEIN: DNA ligase 1 [K10747; EC 6.5.1.1, 6.5.1.6, 6.5.1.7]
  rfc1 (129698405): replication factor C subunit 1 [K10754]
  rfc4 (129703294): replication factor C subunit 4 isoform X1 [K10755]
  rfc2 (129710688): replication factor C subunit 2 [K10755]
  rfc3 (129698024): replication factor C subunit 3 [K10756]
  rfc5 (129709308): replication factor C subunit 5 [K10756]

Name of this pathway: DNA replication - Leucoraja erinaceus (little skate)
KEGG pathway leri03030
Class: Genetic Information Processing > Replication and repair
